Chloroalkane and chloroalkene degradation - Pedobacter cryoconitis
KEGG pathway pcm00625
Organism: Pedobacter cryoconitis (Prokaryotes > Bacteria > Bacteroidota > Pedobacter)
Genes are placed on KEGG's reference pathway by orthology. The organism may not use every step.
Class: Metabolism > Xenobiotics biodegradation and metabolism

## Reactions
* Chloroacetaldehyde => Chloroacetic acid. Chloroacetaldehyde + NAD+ + H2O <=> Chloroacetic acid + NADH + H+ (R05286, EC 1.2.1.3). Catalysed by aldehyde dehydrogenase (NAD+): AY601_1661.
* trans-3-Chloro-2-propene-1-ol => trans-3-Chloroallyl aldehyde. trans-3-Chloro-2-propene-1-ol + NAD+ <=> trans-3-Chloroallyl aldehyde + NADH + H+ (R05233, EC 1.1.1.1). Catalysed by S-(hydroxymethyl)glutathione dehydrogenase / alcohol dehydrogenase: AY601_1613.
* trans-3-Chloroallyl aldehyde => trans-3-Chloroacrylic acid. trans-3-Chloroallyl aldehyde + H2O <=> trans-3-Chloroacrylic acid + 2 H+ (R05237, EC 1.2.1.3). Catalysed by aldehyde dehydrogenase (NAD+): AY601_1661.
* cis-3-Chloro-2-propene-1-ol => cis-3-Chloroallyl aldehyde. cis-3-Chloro-2-propene-1-ol + NAD+ <=> cis-3-Chloroallyl aldehyde + NADH + H+ (R05234, EC 1.1.1.1). Catalysed by S-(hydroxymethyl)glutathione dehydrogenase / alcohol dehydrogenase: AY601_1613.
* cis-3-Chloroallyl aldehyde => cis-3-Chloroacrylic acid. cis-3-Chloroallyl aldehyde + H2O <=> cis-3-Chloroacrylic acid + 2 H+ (R05238, EC 1.2.1.3). Catalysed by aldehyde dehydrogenase (NAD+): AY601_1661.
